Organism: Oryza sativa Kitaake
Source: MapMan bin assignment (PLAZA 5.0)

Subgroup 1 (3):
OsKitaake02g018700, OsKitaake03g008500, OsKitaake03g015700

Subgroup 2 (1):
OsKitaake01g433600

Subgroup 3 (2):
OsKitaake05g147900, OsKitaake01g478700

Subgroup 4 (1):
OsKitaake05g149600

Subgroup 5 (1):
OsKitaake10g207900

Subgroup 6 (1):
OsKitaake06g142200

Subgroup 7 (2):
OsKitaake04g177700, OsKitaake02g236400

Subgroup 8 (11):
OsKitaake01g071600, OsKitaake07g266000, OsKitaake02g209400, OsKitaake01g454700, OsKitaake12g067200, OsKitaake11g087500, OsKitaake03g176900, OsKitaake07g216000, OsKitaake12g187700, OsKitaake08g009500, OsKitaake01g168200

MapMan bin: Protein modification > phosphorylation > CMGC protein kinase superfamily > CDK protein kinase families
Identifier: 18.4.3.1
Parent bin: Protein modification > phosphorylation > CMGC protein kinase superfamily
Child terms with annotated genes: Protein modification > phosphorylation > CMGC protein kinase superfamily > CDK protein kinase families > protein kinase (CDKA) (3); Protein modification > phosphorylation > CMGC protein kinase superfamily > CDK protein kinase families > protein kinase (CDKB) (1); Protein modification > phosphorylation > CMGC protein kinase superfamily > CDK protein kinase families > protein kinase (CDKC) (2); Protein modification > phosphorylation > CMGC protein kinase superfamily > CDK protein kinase families > protein kinase (CDKD/CDK7) (1); Protein modification > phosphorylation > CMGC protein kinase superfamily > CDK protein kinase families > protein kinase (CDKE/CDK8) (1); Protein modification > phosphorylation > CMGC protein kinase superfamily > CDK protein kinase families > protein kinase (CDKF/CDK20) (1); Protein modification > phosphorylation > CMGC protein kinase superfamily > CDK protein kinase families > protein kinase (CDKG) (2); Protein modification > phosphorylation > CMGC protein kinase superfamily > CDK protein kinase families > protein kinase (CDK9) (11)
